RNA biosynthesis > DNA-dependent RNA polymerase (Pol) complexes > Pol I-V shared regulatory components > subunit 7
Citrus clementina, MapMan bin assignment (PLAZA 5.0)

Identifier: 15.1.6.5
Parent bin: RNA biosynthesis > DNA-dependent RNA polymerase (Pol) complexes > Pol I-V shared regulatory components

Genes assigned to this bin (4):
- Ciclev10007046m.g
- LOC18033142 (DNA-directed RNA polymerase V subunit 7)
- Ciclev10006285m.g
- LOC18035668 (DNA-directed RNA polymerase II subunit RPB7)
